S-adenosylmethioninamine biosynthesis in Thermoanaerobacterium xylanolyticum LX-11

Class: Amine and polyamine biosynthesis. Proteins placed by automatic annotation (unreviewed entries).

Sub-pathway: S-adenosylmethioninamine from S-adenosyl-L-methionine
Step 1 of 1: adenosylmethionine decarboxylase (EC 4.1.1.50). Genes: speH (Thexy_1240, F6BLM6)
  S-adenosyl-L-methionine + H(+) = S-adenosyl 3-(methylsulfanyl)propylamine + CO2 [RHEA:15981]
